One subsystem of EMBL GEMs Thermobifida cellulosilytica TB100, a genome-scale metabolic model of Thermobifida cellulosilytica TB100: 7 reactions and 8 genes.
The model file names no subsystems; reactions are grouped by the subsystem or pathway that their identifiers have in BiGG, VMH, KEGG or MetaCyc, so a group may be only a fragment of its pathway.

1. Isocitrate lyase, EC 4.1.3.1
   Isocitrate => Glyoxylate + Succinate  (cytosol)
   Genes: WP_068758536.1

2. Malic enzyme (NAD), EC 1.1.1.39
   L-Malate + NAD+ => CO2 + NADH + Pyruvate  (cytosol)
   Genes: WP_068753272.1

3. Malic enzyme (NADP), EC 1.1.1.40
   L-Malate + NADP+ => CO2 + NADPH + Pyruvate  (cytosol)
   Genes: WP_068753272.1 or WP_068758428.1

4. Inorganic diphosphatase, EC 3.6.1.1
   H2O + Diphosphate => H+ + 2 Phosphate  (cytosol)
   Genes: WP_068753425.1 or WP_068753429.1 or WP_068756236.1

5. Inorganic triphosphatase, EC 3.6.1.25
   H2O + Inorganic triphosphate => H+ + Phosphate + Diphosphate  (cytosol)
   Genes: WP_068753425.1

6. Phosphoenolpyruvate carboxylase, EC 4.1.1.31
   CO2 + H2O + Phosphoenolpyruvate => H+ + Oxaloacetate + Phosphate  (cytosol)
   Genes: WP_068758721.1

7. Phosphoenolpyruvate carboxykinase, EC 4.1.1.49
   ATP + Oxaloacetate => ADP + CO2 + Phosphoenolpyruvate  (cytosol)
   Genes: WP_068754040.1

Subsystem: Anaplerotic Reactions